Target: Rsph1
Organism: Mus musculus (translated from human by orthology)
Evidence: text mining, prediction, high-throughput screens or automatic expansion of pathway diagrams; not curated as such by hand
Identifier: Q8VIG3
Protein name: Radial spoke head 1 homolog

Text-mined or predicted regulation:
- Transcription factors without a cited paper, each regulates transcription of Rsph1: Batf, Bcl11a, Chd2, E2f6, Ebf1, Mef2a, Nfkb1, Pax5, Six5, Sp1, Spi1, Tbp, Tcf12, Usf1, Yy1, Zbtb33, Zeb1 [ENCODE-distal]; E2f1, Hnf4a, Tal1, Tfap2c [PAZAR, DoRothEA confidence D]; Egr1 [ENCODE-distal, PAZAR, DoRothEA confidence D]; Rfx2 [ReMap, DoRothEA confidence D]